# Cucsa.088250 targets

Organism: Cucumis sativus
Source: PlantRegMap
Method: promoter scan with the factor's binding motif, no further support

Genes with the motif in their promoter (142):
Cucsa.016390, Cucsa.020800, Cucsa.025420, Cucsa.034550, Cucsa.045910, Cucsa.046180, Cucsa.046410, Cucsa.047310, Cucsa.048910, Cucsa.049090, Cucsa.050560, Cucsa.054680, Cucsa.058400, Cucsa.060560, Cucsa.060580, Cucsa.063160, Cucsa.065880, Cucsa.067090, Cucsa.077080, Cucsa.077930, Cucsa.077950, Cucsa.078210, Cucsa.079210, Cucsa.083310, Cucsa.084440,
Cucsa.094860, Cucsa.096910, Cucsa.098650, Cucsa.101080, Cucsa.101720, Cucsa.103420, Cucsa.103670, Cucsa.105620, Cucsa.106870, Cucsa.108010, Cucsa.109280, Cucsa.110030, Cucsa.111160, Cucsa.111620, Cucsa.112430, Cucsa.116220, Cucsa.117380, Cucsa.119400, Cucsa.119640, Cucsa.121550, Cucsa.126300, Cucsa.126860, Cucsa.126960, Cucsa.128580, Cucsa.135860,
Cucsa.137650, Cucsa.140380, Cucsa.146880, Cucsa.146990, Cucsa.147580, Cucsa.148370, Cucsa.149670, Cucsa.152810, Cucsa.152940, Cucsa.154520, Cucsa.158950, Cucsa.161910, Cucsa.162270, Cucsa.162810, Cucsa.165930, Cucsa.167020, Cucsa.167380, Cucsa.177200, Cucsa.180060, Cucsa.180640, Cucsa.181910, Cucsa.182160, Cucsa.184580, Cucsa.184750, Cucsa.194310,
Cucsa.197040, Cucsa.197170, Cucsa.197540, Cucsa.201420, Cucsa.202340, Cucsa.205400, Cucsa.212650, Cucsa.213850, Cucsa.217940, Cucsa.218660, Cucsa.234090, Cucsa.238300, Cucsa.240340, Cucsa.241470, Cucsa.244220, Cucsa.248290, Cucsa.250350, Cucsa.250510, Cucsa.252750, Cucsa.254130, Cucsa.254530, Cucsa.257190, Cucsa.258190, Cucsa.258240, Cucsa.258940,
Cucsa.259040, Cucsa.261680, Cucsa.265660, Cucsa.265820, Cucsa.267260, Cucsa.277250, Cucsa.282660, Cucsa.283640, Cucsa.283860, Cucsa.292660, Cucsa.299790, Cucsa.301860, Cucsa.306830, Cucsa.307820.1, Cucsa.308730, Cucsa.308870, Cucsa.310130, Cucsa.311080, Cucsa.320100, Cucsa.320490, Cucsa.320960, Cucsa.322250, Cucsa.327140, Cucsa.337760, Cucsa.339540,
Cucsa.341460, Cucsa.342370, Cucsa.348960, Cucsa.355970, Cucsa.356030, Cucsa.356830, Cucsa.357390, Cucsa.357430, Cucsa.362380, Cucsa.363640, Cucsa.364320, Cucsa.366690, Cucsa.374400, Cucsa.385180, Cucsa.395070, Cucsa.395350, Cucsa.395880
